One subsystem of Oribacterium_sp._NK2B42_[OrispNK2B42_FD]-draft (thh32/MiMiC2), a genome-scale metabolic model of Oribacterium sp. NK2B42: 7 reactions and 2 genes.

1. L-Cysteine hydrogen-sulfide-lyase (deaminating; pyruvate-forming), EC 4.4.1.13, 4.4.1.6, 4.4.1.8
   H2O + L-Cysteine => H+ + NH3 + Pyruvate + H2S  (cytosol)
   Genes: scaffold00001_197094_198368 or scaffold00033_35586_34327
   KEGG R00782; MetaNetX MNXR96994

2. L-Cystine L-Cysteine-lyase (deaminating), EC 4.4.1.13, 4.4.1.6, 4.4.1.8
   H2O + L-Cystine <=> NH3 + Pyruvate + Thiocysteine  (cytosol)
   Genes: scaffold00001_197094_198368 or scaffold00033_35586_34327
   KEGG R02408; MetaNetX MNXR96943

3. Cystathionine L-homocysteine-lyase (deaminating), EC 4.4.1.13, 4.4.1.6, 4.4.1.8
   H2O + Cystathionine => NH3 + Pyruvate + Homocysteine  (cytosol)
   Genes: scaffold00001_197094_198368 or scaffold00033_35586_34327

4. Selenocystathionine L-homocysteine-lyase (deaminating), EC 4.4.1.13, 4.4.1.6, 4.4.1.8
   H2O + Selenocystathionine => NH3 + Pyruvate + Selenohomocysteine  (cytosol)
   Genes: scaffold00001_197094_198368 or scaffold00033_35586_34327
   KEGG R04941; MetaNetX MNXR104316

5. S-Alkyl-L-cysteine alkylthiol-lyase (deaminating), EC 4.4.1.13, 4.4.1.6, 4.4.1.8
   H2O + H+ + S-Alkyl-L-cysteine => NH3 + Pyruvate + Alkyl thiol  (cytosol)
   Genes: scaffold00001_197094_198368 or scaffold00033_35586_34327
   KEGG R02953; MetaNetX MNXR107849

6. RS-CH2-CH(NH3+)COO- thiol-lyase (deaminating), EC 4.4.1.13, 4.4.1.6, 4.4.1.8
   H2O + H+ + S-Aryl-L-cysteine => NH3 + Pyruvate + RSH  (cytosol)
   Genes: scaffold00001_197094_198368 or scaffold00033_35586_34327
   KEGG R03528; MetaNetX MNXR108231

7. L-cystathionine L-homocysteine-lyase (deaminating; pyruvate-forming), EC 4.4.1.13, 4.4.1.6, 4.4.1.8
   H2O + (2R)-2-azaniumyl-4-{[(2R)-2-azaniumyl-2-carboxylatoethyl]sulfanyl}butanoate => NH3 + Pyruvate + Homocysteine  (cytosol)
   Genes: scaffold00001_197094_198368 or scaffold00033_35586_34327

Subsystem: glucosinolate biosynthesis from dihomomethionine